A KEGG organism pathway
Organism: Tremella mesenterica (Eukaryotes > Fungi > Basidiomycetes > Tremellomycetes)
Genes are placed on KEGG's reference pathway by orthology. The organism may not use every step.

Reactions:
  GM2 => GM3. GM2 + H2O <=> GM3 + N-Acetyl-D-galactosamine (R06004, EC 3.2.1.52). Catalysed by hexosaminidase: TREMEDRAFT_34372.

Other genes on the map:
  TREMEDRAFT_34926: hypothetical protein [K03372; EC 2.3.1.-]

Name of this pathway: Glycosphingolipid biosynthesis - ganglio series - Tremella mesenterica
KEGG pathway tms00604
Class: Metabolism > Glycan biosynthesis and metabolism
